Teichoic acid biosynthesis in Bacillus fungorum

Class: Cell wall biogenesis. Proteins placed by automatic annotation (unreviewed entries).

Member: N-acetylglucosaminyldiphosphoundecaprenol N-acetyl-beta-D-mannosaminyltransferase (EC 2.4.1.187). Genes: CO726_16805 (A0A2G6QBQ5), CO726_13335 (A0A2G6QCM0)
  UDP-N-acetyl-alpha-D-mannosamine + N-acetyl-alpha-D-glucosaminyl-di-trans,octa-cis-undecaprenyl diphosphate = N-acetyl-beta-D-mannosaminyl-(1->4)-N-acetyl-alpha-D-glucosaminyl di-trans,octa-cis-undecaprenyl diphosphate + UDP + H(+) [RHEA:16053]
